Organism: Rattus norvegicus (translated from human by orthology)
Evidence: text mining, prediction, high-throughput screens or automatic expansion of pathway diagrams; not curated as such by hand

Text-mined or predicted regulation:
Transcription factors without a cited paper, each regulates transcription of [this gene product]: A6IHU9 [PAZAR, DoRothEA confidence D]

Target: Kcnj14
Identifier: O70596
Protein name: ATP-sensitive inward rectifier potassium channel 14